Organism: Salinarimonas soli. Proteins placed by automatic annotation (unreviewed entries).

Member: aldose 1-epimerase (EC 5.1.3.3). Genes: F0L46_22115 (A0A5B2V679), F0L46_20920 (A0A5B2V9U3)
  alpha-D-glucose = beta-D-glucose [RHEA:10264]

Pathway: hexose metabolism (carbohydrate metabolism) in Salinarimonas soli.
